Organism: Nocardia coubleae. Proteins placed by automatic annotation (unreviewed entries).

Sub-pathway: 2-hydroxy-3-oxobutyl phosphate from D-ribulose 5-phosphate
Step 1 of 1: 3,4-dihydroxy-2-butanone-4-phosphate synthase (EC 4.1.99.12); GTP cyclohydrolase II (EC 3.5.4.25). Genes: ribBA (HGA10_21180, A0A846WB65)
  D-ribulose 5-phosphate = (2S)-2-hydroxy-3-oxobutyl phosphate + formate + H(+) [RHEA:18457]
  GTP + 4 H2O = 2,5-diamino-6-hydroxy-4-(5-phosphoribosylamino)-pyrimidine + formate + 2 phosphate + 3 H(+) [RHEA:23704]

Sub-pathway: 5-amino-6-(D-ribitylamino)uracil from GTP
Step 1 of 4: GTP cyclohydrolase II (EC 3.5.4.25). Genes: HGA10_02420 (A0A846W053)
  GTP + 4 H2O = 2,5-diamino-6-hydroxy-4-(5-phosphoribosylamino)-pyrimidine + formate + 2 phosphate + 3 H(+) [RHEA:23704]

Sub-pathway: riboflavin from 2-hydroxy-3-oxobutyl phosphate and 5-amino-6-(D-ribitylamino)uracil
Step 1 of 2: 6,7-dimethyl-8-ribityllumazine synthase (EC 2.5.1.78). Genes: ribH (HGA10_22370, A0A846WBS7), ribH (HGA10_21185, A0A846WBU2)
  (2S)-2-hydroxy-3-oxobutyl phosphate + 5-amino-6-(D-ribitylamino)uracil = 6,7-dimethyl-8-(1-D-ribityl)lumazine + phosphate + 2 H2O + H(+) [RHEA:26152]

Pathway: riboflavin biosynthesis (cofactor biosynthesis) in Nocardia coubleae.
